Hippo signaling pathway - fly - Pieris brassicae (large cabbage white)
KEGG pathway pbx04391
Organism: Pieris brassicae (large cabbage white) (Eukaryotes > Animals > Insects > Lepidoptera)
The steps and any description are KEGG's general ones. This genome's genes are matched to them by orthology.
Class: Environmental Information Processing > Signal transduction

Hippo signaling is an evolutionarily conserved signaling pathway that controls organ size during development from flies to humans. The core of the drosophila pathway is a kinase cascade consisting of four proteins including Hippo, Salvador, Warts and Mats. Upon activation by stimuli such as high cell density in cell culture, the Hippo pathway kinase cascade phosphorylates and inhibits the transcriptional co-activator Yorkie, thereby promoting cell apoptosis and restricting organ size overgrowth. When the Hippo pathway is inactivated, Yorkie translocates into the nucleus to bind to transcriptional factors to promote cell growth and proliferation.

[Interactions and regulation (reference wiring, genes placed by orthology)]
- Key: -> activation, -| inhibition, => induced expression, =| repressed expression, --- binding, -+- dissociation, ..> indirect effect, -/- lost interaction, ... state change.
- ds --- ft
- ft -| dachs (indirect effect)
- ft -> ex
- dachs -| wts
- wts -| yki (phosphorylation)
- ex --- Mer
- ex -> hpo
- Mer --- kibra
- Mer -> sav
- kibra -> sav
- hpo -> wts; mats (phosphorylation)
- ed --- ed
- ed --- A1/123715420 [ACTB_G1]/123715440 [ACTB_G1]
- A1/123715420 [ACTB_G1]/123715440 [ACTB_G1] -| wts (indirect effect)
- dco -> ft (phosphorylation)
- lft -> ft
- l(2)gl -| aPKC
- Gug --- ft
- app -> dachs (indirect effect)
- bsk -| wts (indirect effect)
- the complex of yki + scalloped => Cyce; Myc; ex; kibra; crb; dally; wg; vn; 123715113 [KRN]
- crb --- crb
- crb -> ex
- jub -| sav; wts
- l(2)gl -| yki (indirect effect)
- the complex of hth + yki => Myc

[Genes]
- lft (123714186): protein limb expression 1 homolog isoform X1 [K16673]
- ds (123707978): protein dachsous isoform X1 [K16507]
- ft (123714002): cadherin-related tumor suppressor isoform X1 [K16669]
- dco (123714839): casein kinase I [K08960; EC 2.7.11.1]
- Gug (123710484): arginine-glutamic acid dipeptide repeats protein-like [K05628]
- app (123714634): palmitoyltransferase ZDHHC9 isoform X1 [K16675; EC 2.3.1.225]
- 123712743: lipoma-preferred partner homolog [K16676]
- 123713608: lipoma-preferred partner homolog [K16676]
- dachs (123710131): unconventional myosin-IXb [K16677]
- l(2)gl (123711683): lethal(2) giant larvae protein homolog 1 isoform X1 [K06094]
- aPKC (123712851): atypical protein kinase C isoform X1 [K06069; EC 2.7.11.13]
- mts (123712997): serine/threonine-protein phosphatase 2A catalytic subunit beta isoform [K04382; EC 3.1.3.16]
- Pp2A-29B (123720431): serine/threonine-protein phosphatase PP2A 65 kDa regulatory subunit [K03456]
- tws (123709226): serine/threonine-protein phosphatase 2A 55 kDa regulatory subunit B alpha isoform isoform X1 [K04354]
- bsk (123713134): stress-activated protein kinase JNK isoform X1 [K04440; EC 2.7.11.24]
- ed (123717949): hemicentin-2 [K16680]
- A1 (123711259): actin, muscle [K05692]
- 123715420: actin, cytoplasmic A3a [K05692]
- 123715440: actin-5C [K05692]
- crb (123713317): protein crumbs isoform X1 [K16681]
- baz (123718798): membrane-associated guanylate kinase, WW and PDZ domain-containing protein 3 isoform X1 [K04237]
- par-6 (123713980): partitioning defective protein 6 [K06093]
- sdt (123715997): protein PALS1 isoform X1 [K06091]
- Patj (123716324): patj homolog [K06095]
- jub (123706931): LIM domain-containing protein jub [K16682]
- scrib (123714088): protein lap4 isoform X1 [K16175]
- 123710603: disks large homolog 2-like [K12076]
- dlg1 (123717564): disks large 1 tumor suppressor protein isoform X1 [K12076]
- Dlg5 (123713831): disks large homolog 5 isoform X1 [K24050]
- ex (123717358): protein expanded [K16683]
- Mer (123713528): merlin [K16684]
- kibra (123711736): protein kibra [K16685]
- hpo (123714010): serine/threonine-protein kinase 3 isoform X1 [K04412]
- sav (123716389): protein salvador homolog 1 [K16686]
- wts (123712623): serine/threonine-protein kinase Warts [K08791; EC 2.7.11.1]
- mats (123707943): MOB kinase activator-like 1 [K06685]
- yki (123716750): transcriptional coactivator YAP1 isoform X1 [K16687]
- 14-3-3zeta (123716037): 14-3-3 protein zeta isoform X1 [K16197]
- 14-3-3epsilon (123709642): 14-3-3 protein epsilon [K06630]
- Mad (123708771): protein mothers against dpp [K04676]
- scalloped (123712392): transcriptional enhancer factor TEF-1 isoform X1 [K09448]
- hth (123718865): homeobox protein homothorax isoform X1 [K16672]
- Cyce (123713985): G1/S-specific cyclin-E [K06626]
- Myc (123709914): myc proto-oncogene protein [K04377]
- dally (123717801): division abnormally delayed protein isoform X1 [K02306]
- wg (123709136): protein Wnt-1 [K03209]
- vn (123714130): protein vein isoform X1 [K16690]
- 123715113: pro-epidermal growth factor-like [K16691]
